Notch signaling pathway - Eurypyga helias (sunbittern)
KEGG pathway ehs04330
Organism: Eurypyga helias (sunbittern) (Eukaryotes > Animals > Birds > other Neoaves)
Genes are placed on KEGG's reference pathway by orthology. The organism may not use every step.
Class: Environmental Information Processing > Signal transduction

The Notch signaling pathway is an evolutionarily conserved, intercellular signaling mechanism essential for proper embryonic development in all metazoan organisms in the Animal kingdom. The Notch proteins (Notch1-Notch4 in vertebrates) are single-pass receptors that are activated by the Delta (or Delta-like) and Jagged/Serrate families of membrane-bound ligands. They are transported to the plasma membrane as cleaved, but otherwise intact polypeptides. Interaction with ligand leads to two additional proteolytic cleavages that liberate the Notch intracellular domain (NICD) from the plasma membrane. The NICD translocates to the nucleus, where it forms a complex with the DNA binding protein CSL, displacing a histone deacetylase (HDAc)-co-repressor (CoR) complex from CSL. Components of an activation complex, such as MAML1 and histone acetyltransferases (HATs), are recruited to the NICD-CSL complex, leading to the transcriptional activation of Notch target genes.

## Interactions and regulation (reference wiring, genes placed by orthology)
Key: -> activation, -| inhibition, => induced expression, =| repressed expression, --- binding, -+- dissociation, ..> indirect effect, -/- lost interaction, ... state change.
MFNG -> NOTCH1/NOTCH2 (inhibition)
NOTCH1/NOTCH2 -> DTX3L
NOTCH1/NOTCH2 is linked to RBPJ/RBPJL via Notch intracellular domain
RBPJ/RBPJL => 104508612 [HES5]/104508613 [HES5]; HEYL/HEY1/HEY2
RBPJ/RBPJL --- 104503008 [SNW1]
DLL4/DLL1 -> NOTCH1/NOTCH2
JAG1/JAG2 -> NOTCH1/NOTCH2 (inhibition)
NUMB -| NOTCH1/NOTCH2
ITCH -| NOTCH1/NOTCH2 (ubiquitination)
the complex of 104512710 [APH1] + PSEN1/PSEN2 + NCSTN -> NOTCH1/NOTCH2
the complex of CREBBP/KAT2B + 104504765 [MAML] -> RBPJ/RBPJL
DVL1/DVL3 -| NOTCH1/NOTCH2
104507016 [SPEN] -| RBPJ/RBPJL
the complex of 104509590 [HDAC1_2]/104515980 [HDAC1_2] + CTBP1/104503097 [CTBP] -| RBPJ/RBPJL
the complex of 104509590 [HDAC1_2]/104515980 [HDAC1_2] + TLE4/104516185 [GRO] -| RBPJ/RBPJL
the complex of 104509590 [HDAC1_2]/104515980 [HDAC1_2] + NCOR2 -| RBPJ/RBPJL
ATXN1L/ATXN1 -| RBPJ/RBPJL

## Genes
DLL4 (104508765): delta-like protein 4 [K06051]
DLL1 (104511388): delta-like protein 1 [K06051]
JAG1 (104513393): protein jagged-1 [K06052]
JAG2 (104514563): protein jagged-2 [K21635]
MFNG (104516807): beta-1,3-N-acetylglucosaminyltransferase manic fringe [K05948; EC 2.4.1.222]
NOTCH1 (104505927): neurogenic locus notch homolog protein 1 [K02599]
NOTCH2 (104508817): neurogenic locus notch homolog protein 2 [K20994]
RBPJ (104507135): recombining binding protein suppressor of hairless [K06053]
RBPJL (104510825): recombining binding protein suppressor of hairless-like protein [K06053]
104508612: transcription factor HES-5-like isoform X1 [K06055]
104508613: transcription factor HES-5-like [K06055]
HEYL (104510533): hairy/enhancer-of-split related with YRPW motif-like protein [K09091]
HEY1 (104514019): hairy/enhancer-of-split related with YRPW motif protein 1 [K09091]
HEY2 (104515617): hairy/enhancer-of-split related with YRPW motif protein 2 [K09091]
DVL1 (104507229): segment polarity protein dishevelled homolog DVL-1 [K02353]
DVL3 (104516543): segment polarity protein dishevelled homolog DVL-3 [K02353]
NUMB (104510397): protein numb homolog isoform X1 [K06057]
ITCH (104505890): E3 ubiquitin-protein ligase Itchy homolog [K05632; EC 2.3.2.26]
DTX3L (104502848): E3 ubiquitin-protein ligase DTX3L [K06058; EC 2.3.2.27]
PSEN1 (104504896): presenilin-1 isoform X1 [K04505; EC 3.4.23.-]
PSEN2 (104503401): presenilin-2 [K04522; EC 3.4.23.-]
NCSTN (104516219): nicastrin [K06171]
104512710: LOW QUALITY PROTEIN: gamma-secretase subunit Aph-1b-like [K06172]
104504765: mastermind-like protein 1 [K06061]
CREBBP (104503093): CREB-binding protein [K04498; EC 2.3.1.48]
KAT2B (104516135): histone acetyltransferase KAT2B [K06062; EC 2.3.1.48]
104503008: SNW domain-containing protein 1 [K06063]
104503097: C-terminal-binding protein 2-like [K04496; EC 1.1.1.428]
CTBP1 (104508492): C-terminal-binding protein 1 [K04496; EC 1.1.1.428]
TLE4 (104514612): transducin-like enhancer protein 4 [K04497]
104516185: transducin-like enhancer protein 1 [K04497]
NCOR2 (104507324): nuclear receptor corepressor 2 [K06065]
104507016: LOW QUALITY PROTEIN: msx2-interacting protein-like [K25100]
104509590: LOW QUALITY PROTEIN: histone deacetylase 1-like [K06067; EC 3.5.1.98]
104515980: LOW QUALITY PROTEIN: histone deacetylase 2-like [K06067; EC 3.5.1.98]
ATXN1L (104502725): ataxin-1-like [K23616]
ATXN1 (104509678): LOW QUALITY PROTEIN: ataxin-1 [K23616]
